Organism: Acanthaster planci. Proteins placed by automatic annotation (unreviewed entries).

Sub-pathway: S-adenosyl-L-methionine from L-methionine
Step 1 of 1: methionine adenosyltransferase (EC 2.5.1.6). Genes: LOC110982476 (A0A8B7YZK2)
  L-methionine + ATP + H2O = S-adenosyl-L-methionine + phosphate + diphosphate [RHEA:21080]

Not placed at a step:
Other members. Genes: LOC110984448 (A0A8B7Z6D3)

Pathway: S-adenosyl-L-methionine biosynthesis (amino-acid biosynthesis) in Acanthaster planci.
